L-proline biosynthesis in Phocicoccus schoeneichii

Class: Amino-acid biosynthesis. Proteins placed by automatic annotation (unreviewed entries).

Sub-pathway: L-glutamate 5-semialdehyde from L-ornithine
Step 1 of 1: ornithine aminotransferase (EC 2.6.1.13). Genes: rocD2 (JEOSCH030_00462, A0A6V7R744)
  a 2-oxocarboxylate + L-ornithine = L-glutamate 5-semialdehyde + an L-alpha-amino acid [RHEA:13877]

Sub-pathway: L-proline from L-glutamate 5-semialdehyde
Step 1 of 1: pyrroline-5-carboxylate reductase (EC 1.5.1.2). Genes: proC (JEOSCH030_00808, A0A6V7RE69)
  L-proline + NADP(+) = (S)-1-pyrroline-5-carboxylate + NADPH + 2 H(+) [RHEA:14109]
  L-proline + NAD(+) = (S)-1-pyrroline-5-carboxylate + NADH + 2 H(+) [RHEA:14105]
